EMBL GEMs Oxobacter pfennigii DSM 3222: Transport, Inner Membrane
Organism: Oxobacter pfennigii DSM 3222
84 reactions and 48 genes.
The model file names no subsystems; reactions are grouped by the subsystem or pathway that their identifiers have in BiGG, VMH, KEGG or MetaCyc, so a group may be only a fragment of its pathway.

1. 1,2 diacylglycerol transport via flipping (periplasm to cytoplasm, n-C12:0)
   1,2-Diacyl-sn-glycerol (didodecanoyl, n-C12:0) [periplasm] -> 1,2-Diacyl-sn-glycerol (didodecanoyl, n-C12:0) [cytosol]

2. 1,2 diacylglycerol transport via flipping (periplasm to cytoplasm, n-C14:0)
   1,2-Diacyl-sn-glycerol (ditetradecanoyl, n-C14:0) [periplasm] -> 1,2-Diacyl-sn-glycerol (ditetradecanoyl, n-C14:0) [cytosol]

3. 1,2 diacylglycerol transport via flipping (periplasm to cytoplasm, n-C14:1)
   1,2-Diacyl-sn-glycerol (ditetradec-7-enoyl, n-C14:1) [periplasm] -> 1,2-Diacyl-sn-glycerol (ditetradec-7-enoyl, n-C14:1) [cytosol]

4. 1,2 diacylglycerol transport via flipping (periplasm to cytoplasm, n-C16:0)
   1,2-Diacyl-sn-glycerol (dihexadecanoyl, n-C16:0) [periplasm] -> 1,2-Diacyl-sn-glycerol (dihexadecanoyl, n-C16:0) [cytosol]

5. 1,2 diacylglycerol transport via flipping (periplasm to cytoplasm, n-C16:1)
   1,2-Diacyl-sn-glycerol (dihexadec-9-enoyl, n-C16:1) [periplasm] -> 1,2-Diacyl-sn-glycerol (dihexadec-9-enoyl, n-C16:1) [cytosol]

6. 1,2 diacylglycerol transport via flipping (periplasm to cytoplasm, n-C18:0)
   1,2-Diacyl-sn-glycerol (dioctadecanoyl, n-C18:0) [periplasm] -> 1,2-Diacyl-sn-glycerol (dioctadecanoyl, n-C18:0) [cytosol]

7. 1,2 diacylglycerol transport via flipping (periplasm to cytoplasm, n-C18:1)
   1,2-Diacyl-sn-glycerol (dioctadec-11-enoyl, n-C18:1) [periplasm] -> 1,2-Diacyl-sn-glycerol (dioctadec-11-enoyl, n-C18:1) [cytosol]

8. 2-Acyl-sn-glycero-3-phosphoethanolamine (n-C12:0) transporter via facilitated diffusion (periplasm)
   2-Acyl-sn-glycero-3-phosphoethanolamine (n-C12:0) [periplasm] -> 2-Acyl-sn-glycero-3-phosphoethanolamine (n-C12:0) [cytosol]

9. 2-Acyl-sn-glycero-3-phosphoethanolamine (n-C14:0) transporter via facilitated diffusion (periplasm)
   2-Acyl-sn-glycero-3-phosphoethanolamine (n-C14:0) [periplasm] -> 2-Acyl-sn-glycero-3-phosphoethanolamine (n-C14:0) [cytosol]

10. 2-Acyl-sn-glycero-3-phosphoethanolamine (n-C14:1) transporter via facilitated diffusion (periplasm)
   2-Acyl-sn-glycero-3-phosphoethanolamine (n-C14:1) [periplasm] -> 2-Acyl-sn-glycero-3-phosphoethanolamine (n-C14:1) [cytosol]

11. 2-Acyl-sn-glycero-3-phosphoethanolamine (n-C16:0) transporter via facilitated diffusion (periplasm)
   2-Acyl-sn-glycero-3-phosphoethanolamine (n-C16:0) [periplasm] -> 2-Acyl-sn-glycero-3-phosphoethanolamine (n-C16:0) [cytosol]

12. 2-Acyl-sn-glycero-3-phosphoethanolamine (n-C18:0) transporter via facilitated diffusion (periplasm)
   2-Acyl-sn-glycero-3-phosphoethanolamine (n-C18:0) [periplasm] -> 2-Acyl-sn-glycero-3-phosphoethanolamine (n-C18:0) [cytosol]

13. 2-Acyl-sn-glycero-3-phosphoethanolamine (n-C18:1) transporter via facilitated diffusion (periplasm)
   2-Acyl-sn-glycero-3-phosphoethanolamine (n-C18:1) [periplasm] -> 2-Acyl-sn-glycero-3-phosphoethanolamine (n-C18:1) [cytosol]

14. 2-Acyl-sn-glycero-3-phosphoglycerol (n-C14:1) transporter via facilitated diffusion (periplasm)
   2-Acyl-sn-glycero-3-phosphoglycerol (n-C14:1) [periplasm] -> 2-Acyl-sn-glycero-3-phosphoglycerol (n-C14:1) [cytosol]

15. 2-Acyl-sn-glycero-3-phosphoglycerol (n-C16:0) transporter via facilitated diffusion (periplasm)
   2-Acyl-sn-glycero-3-phosphoglycerol (n-C16:0) [periplasm] -> 2-Acyl-sn-glycero-3-phosphoglycerol (n-C16:0) [cytosol]

16. 2-Acyl-sn-glycero-3-phosphoglycerol (n-C16:1) transporter via facilitated diffusion (periplasm)
   2-Acyl-sn-glycero-3-phosphoglycerol (n-C16:1) [periplasm] -> 2-Acyl-sn-glycero-3-phosphoglycerol (n-C16:1) [cytosol]

17. 4 hydroxyphenylacetate transport in via proton symport periplasm
   H+ [periplasm] + 4-Hydroxyphenylacetate [periplasm] -> H+ [cytosol] + 4-Hydroxyphenylacetate [cytosol]
   Genes: WP_054875521.1 or WP_054877187.1

18. Adenine transport via proton symport (reversible) (periplasm)
   Adenine [periplasm] + H+ [periplasm] <-> Adenine [cytosol] + H+ [cytosol]
   Genes: WP_054873538.1

19. D-alanyl-D-alanine (DalaDala) transport via ABC system (periplasm)
   ATP [cytosol] + H2O [cytosol] + D-Alanyl-D-alanine [periplasm] -> ADP [cytosol] + D-Alanyl-D-alanine [cytosol] + H+ [cytosol] + Phosphate [cytosol]
   Genes: (WP_054873527.1 and WP_054876348.1 and WP_054877155.1 and WP_054877244.1 and WP_054877246.1) or (WP_054876347.1 and WP_054876348.1 and WP_054876349.1 and WP_054876350.1 and WP_054877268.1) or (WP_054876347.1 and WP_054876348.1 and WP_054876349.1 and WP_054877128.1 and WP_054877268.1)

20. L-arabinose transport via proton symport (periplasm)
   L-Arabinose [periplasm] + H+ [periplasm] <-> L-Arabinose [cytosol] + H+ [cytosol]
   Genes: WP_054875518.1

21. Arsenite transporter via sodium antiport (periplasm)
   Arsenite [cytosol] + Sodium [periplasm] -> Sodium [cytosol] + Arsenite [periplasm]
   Genes: WP_054873490.1

22. Butyrate transport via proton symport, reversible (periplasm)
   Butyrate (n-C4:0) [periplasm] + H+ [periplasm] <-> Butyrate (n-C4:0) [cytosol] + H+ [cytosol]

23. Benzyl alcohol transport in via proton symport (periplasm)
   H+ [periplasm] + Benzyl alcohol [periplasm] -> H+ [cytosol] + Benzyl alcohol [cytosol]

24. Benzoate transport in via proton symport (periplasm)
   H+ [periplasm] + Benzoate [periplasm] -> H+ [cytosol] + Benzoate [cytosol]
   Genes: WP_054874995.1

25. L-Cysteinylglycine (Cys-Gly) transport via ABC system (periplasm)
   ATP [cytosol] + H2O [cytosol] + Cys-Gly [periplasm] -> ADP [cytosol] + Cys-Gly [cytosol] + H+ [cytosol] + Phosphate [cytosol]
   Genes: (WP_054876347.1 and WP_054876348.1 and WP_054876349.1 and WP_054876350.1 and WP_054877268.1) or (WP_054876347.1 and WP_054876348.1 and WP_054876349.1 and WP_054877128.1 and WP_054877268.1)

26. CO2 transporter via diffusion (periplasm)
   CO2 [periplasm] <-> CO2 [cytosol]
   Genes: none (spontaneous)

27. Ethanol reversible transport via diffusion (periplasm)
   Ethanol [periplasm] <-> Ethanol [cytosol]
   Genes: none (spontaneous)

28. Fatty-acid--CoA ligase (isovalerate transport via vectoral Co-A coupling)
   ATP [cytosol] + CoA [cytosol] + H+ [periplasm] + 3-Methylbutanoic acid [periplasm] -> AMP [cytosol] + H+ [cytosol] + Diphosphate [cytosol] + Isovaleryl-CoA [cytosol]

29. Iron (II) transport via ABC system (GTP) (periplasm)
   GTP [cytosol] + H2O [cytosol] + Fe2+ [periplasm] -> Fe2+ [cytosol] + GDP [cytosol] + H+ [cytosol] + Phosphate [cytosol]
   Genes: WP_054875252.1

30. Iron (III) transport via ABC system (GTP) (periplasm)
   GTP [cytosol] + H2O [cytosol] + Fe3+ [periplasm] -> Fe3+ [cytosol] + GDP [cytosol] + H+ [cytosol] + Phosphate [cytosol]
   Genes: WP_054875252.1

31. D-glucose transport in via proton symport (periplasm)
   D-Glucose [periplasm] + H+ [periplasm] -> D-Glucose [cytosol] + H+ [cytosol]
   Genes: WP_054875518.1

32. Glycerol transport via channel (periplasm)
   Glycerol [cytosol] <-> Glycerol [periplasm]
   Genes: none (spontaneous)

33. H2O transport via diffusion (periplasm)
   H2O [periplasm] <-> H2O [cytosol]
   Genes: none (spontaneous)

34. H2s transport (periplasm)
   Hydrogen sulfide [cytosol] -> Hydrogen sulfide [periplasm]
   Genes: none (spontaneous)

35. Hydrogen transport diffusion (periplasm)
   H2 [periplasm] <-> H2 [cytosol]
   Genes: none (spontaneous)

36. L-isoleucine transport via ABC system (periplasm)
   ATP [cytosol] + H2O [cytosol] + L-Isoleucine [periplasm] -> ADP [cytosol] + H+ [cytosol] + L-Isoleucine [cytosol] + Phosphate [cytosol]
   Genes: (WP_054873995.1 and WP_054873996.1 and WP_054874124.1 and WP_054874669.1 and WP_054875003.1) or (WP_054873996.1 and WP_054873997.1 and WP_054874045.1 and WP_054874124.1 and WP_054874669.1)

37. L-leucine transport via ABC system (periplasm)
   ATP [cytosol] + H2O [cytosol] + L-Leucine [periplasm] -> ADP [cytosol] + H+ [cytosol] + L-Leucine [cytosol] + Phosphate [cytosol]
   Genes: (WP_054873996.1 and WP_054873997.1 and WP_054874669.1 and WP_054875269.1) or (WP_054873995.1 and WP_054873996.1 and WP_054874124.1 and WP_054874669.1 and WP_054875003.1) or (WP_054873996.1 and WP_054873997.1 and WP_054874045.1 and WP_054874124.1 and WP_054874669.1)

38. Methanol reversible transport via diffusion (periplasm)
   Methanol [periplasm] <-> Methanol [cytosol]
   Genes: none (spontaneous)

39. Nitrogen exchange, diffusion (periplasm)
   Nitrogen [periplasm] <-> Nitrogen [cytosol]

40. Nitrate transport via ABC system (periplasm), EC 3.6.3.26
   ATP [cytosol] + H2O [cytosol] + Nitrate [periplasm] -> ADP [cytosol] + H+ [cytosol] + Nitrate [cytosol] + Phosphate [cytosol]
   Genes: WP_054873438.1 and WP_054874302.1 and WP_054877200.1

41. Phosphatidate transport via ABC system (n-C12:0, periplasm)
   ATP [cytosol] + H2O [cytosol] + 1,2-didodecanoyl-sn-glycerol 3-phosphate [cytosol] -> ADP [cytosol] + H+ [cytosol] + Phosphate [cytosol] + 1,2-didodecanoyl-sn-glycerol 3-phosphate [periplasm]
   Genes: WP_054873354.1 or WP_054873838.1

42. Phosphatidate transport via ABC system (n-C14:0, periplasm)
   ATP [cytosol] + H2O [cytosol] + 1,2-ditetradecanoyl-sn-glycerol 3-phosphate [cytosol] -> ADP [cytosol] + H+ [cytosol] + Phosphate [cytosol] + 1,2-ditetradecanoyl-sn-glycerol 3-phosphate [periplasm]
   Genes: WP_054873354.1 or WP_054873838.1

43. Phosphatidate transport via ABC system (n-C16:0, periplasm)
   ATP [cytosol] + H2O [cytosol] + 1,2-dihexadecanoyl-sn-glycerol 3-phosphate [cytosol] -> ADP [cytosol] + H+ [cytosol] + Phosphate [cytosol] + 1,2-dihexadecanoyl-sn-glycerol 3-phosphate [periplasm]
   Genes: WP_054873354.1 or WP_054873838.1

44. Phosphatidate transport via ABC system (n-C16:1, periplasm)
   ATP [cytosol] + H2O [cytosol] + 1,2-dihexadec-9-enoyl-sn-glycerol 3-phosphate [cytosol] -> ADP [cytosol] + H+ [cytosol] + Phosphate [cytosol] + 1,2-dihexadec-9-enoyl-sn-glycerol 3-phosphate [periplasm]
   Genes: WP_054873354.1 or WP_054873838.1

45. Phosphatidate transport via ABC system (n-C18:0, periplasm)
   ATP [cytosol] + H2O [cytosol] + 1,2-dioctadecanoyl-sn-glycerol 3-phosphate [cytosol] -> ADP [cytosol] + H+ [cytosol] + Phosphate [cytosol] + 1,2-dioctadecanoyl-sn-glycerol 3-phosphate [periplasm]
   Genes: WP_054873354.1 or WP_054873838.1

46. Phosphatidate transport via ABC system (n-C18:1, periplasm)
   ATP [cytosol] + H2O [cytosol] + 1,2-dioctadec-11-enoyl-sn-glycerol 3-phosphate [cytosol] -> ADP [cytosol] + H+ [cytosol] + Phosphate [cytosol] + 1,2-dioctadec-11-enoyl-sn-glycerol 3-phosphate [periplasm]
   Genes: WP_054873354.1 or WP_054873838.1

47. Phosphatidylethanolamine transport via ABC system (n-C12:0, periplasm)
   ATP [cytosol] + H2O [cytosol] + Phosphatidylethanolamine (didodecanoyl, n-C12:0) [cytosol] -> ADP [cytosol] + H+ [cytosol] + Phosphate [cytosol] + Phosphatidylethanolamine (didodecanoyl, n-C12:0) [periplasm]
   Genes: WP_054873354.1 or WP_054873838.1 or WP_054876398.1

48. Phosphatidylethanolamine transport via ABC system (n-C14:0, periplasm)
   ATP [cytosol] + H2O [cytosol] + Phosphatidylethanolamine (ditetradecanoyl, n-C14:0) [cytosol] -> ADP [cytosol] + H+ [cytosol] + Phosphate [cytosol] + Phosphatidylethanolamine (ditetradecanoyl, n-C14:0) [periplasm]
   Genes: WP_054873354.1 or WP_054873838.1

49. Phosphatidylethanolamine transport via ABC system (n-C14:1, periplasm)
   ATP [cytosol] + H2O [cytosol] + Phosphatidylethanolamine (ditetradec-7-enoyl, n-C14:1) [cytosol] -> ADP [cytosol] + H+ [cytosol] + Phosphate [cytosol] + Phosphatidylethanolamine (ditetradec-7-enoyl, n-C14:1) [periplasm]
   Genes: WP_054873354.1 or WP_054873838.1

50. Phosphatidylethanolamine transport via ABC system (n-C16:0, periplasm)
   ATP [cytosol] + H2O [cytosol] + Phosphatidylethanolamine (dihexadecanoyl, n-C16:0) [cytosol] -> ADP [cytosol] + H+ [cytosol] + Phosphate [cytosol] + Phosphatidylethanolamine (dihexadecanoyl, n-C16:0) [periplasm]
   Genes: WP_054873354.1 or WP_054873838.1 or WP_054876398.1

51. Phosphatidylethanolamine transport via ABC system (n-C18:0, periplasm)
   ATP [cytosol] + H2O [cytosol] + Phosphatidylethanolamine (dioctadecanoyl, n-C18:0) [cytosol] -> ADP [cytosol] + H+ [cytosol] + Phosphate [cytosol] + Phosphatidylethanolamine (dioctadecanoyl, n-C18:0) [periplasm]
   Genes: WP_054873354.1 or WP_054873838.1 or WP_054876398.1

52. Phosphatidylethanolamine transport via ABC system (n-C18:1, periplasm)
   ATP [cytosol] + H2O [cytosol] + Phosphatidylethanolamine (dioctadec-11-enoyl, n-C18:1) [cytosol] -> ADP [cytosol] + H+ [cytosol] + Phosphate [cytosol] + Phosphatidylethanolamine (dioctadec-11-enoyl, n-C18:1) [periplasm]
   Genes: WP_054873354.1 or WP_054873838.1 or WP_054876398.1

53. Phosphatidylglycerol transport via ABC system (n-C12:0, periplasm)
   ATP [cytosol] + H2O [cytosol] + Phosphatidylglycerol (didodecanoyl, n-C12:0) [cytosol] -> ADP [cytosol] + H+ [cytosol] + Phosphate [cytosol] + Phosphatidylglycerol (didodecanoyl, n-C12:0) [periplasm]
   Genes: WP_054873354.1 or WP_054873838.1

54. Phosphatidylglycerol transport via ABC system (n-C14:0, periplasm)
   ATP [cytosol] + H2O [cytosol] + Phosphatidylglycerol (ditetradecanoyl, n-C14:0) [cytosol] -> ADP [cytosol] + H+ [cytosol] + Phosphate [cytosol] + Phosphatidylglycerol (ditetradecanoyl, n-C14:0) [periplasm]
   Genes: WP_054873354.1 or WP_054873838.1

55. Phosphatidylglycerol transport via ABC system (n-C14:1, periplasm)
   ATP [cytosol] + H2O [cytosol] + Phosphatidylglycerol (ditetradec-7-enoyl, n-C14:1) [cytosol] -> ADP [cytosol] + H+ [cytosol] + Phosphate [cytosol] + Phosphatidylglycerol (ditetradec-7-enoyl, n-C14:1) [periplasm]
   Genes: WP_054873354.1 or WP_054873838.1

56. Phosphatidylglycerol transport via ABC system (n-C16:0, periplasm)
   ATP [cytosol] + H2O [cytosol] + Phosphatidylglycerol (dihexadecanoyl, n-C16:0) [cytosol] -> ADP [cytosol] + H+ [cytosol] + Phosphate [cytosol] + Phosphatidylglycerol (dihexadecanoyl, n-C16:0) [periplasm]
   Genes: WP_054873354.1 or WP_054873838.1

57. Phosphatidylglycerol transport via ABC system (n-C16:1, periplasm)
   ATP [cytosol] + H2O [cytosol] + Phosphatidylglycerol (dihexadec-9-enoyl, n-C16:1) [cytosol] -> ADP [cytosol] + H+ [cytosol] + Phosphate [cytosol] + Phosphatidylglycerol (dihexadec-9-enoyl, n-C16:1) [periplasm]
   Genes: WP_054873354.1 or WP_054873838.1

58. Phosphatidylglycerol transport via ABC system (n-C18:0, periplasm)
   ATP [cytosol] + H2O [cytosol] + Phosphatidylglycerol (dioctadecanoyl, n-C18:0) [cytosol] -> ADP [cytosol] + H+ [cytosol] + Phosphate [cytosol] + Phosphatidylglycerol (dioctadecanoyl, n-C18:0) [periplasm]
   Genes: WP_054873354.1 or WP_054873838.1

59. Phosphatidylglycerol transport via ABC system (n-C18:1, periplasm)
   ATP [cytosol] + H2O [cytosol] + Phosphatidylglycerol (dioctadec-11-enoyl, n-C18:1) [cytosol] -> ADP [cytosol] + H+ [cytosol] + Phosphate [cytosol] + Phosphatidylglycerol (dioctadec-11-enoyl, n-C18:1) [periplasm]
   Genes: WP_054873354.1 or WP_054873838.1

60. Phosphatidylglycerophosphate transport via ABC system (n-C12:0, periplasm)
   ATP [cytosol] + H2O [cytosol] + Phosphatidylglycerophosphate (didodecanoyl, n-C12:0) [cytosol] -> ADP [cytosol] + H+ [cytosol] + Phosphate [cytosol] + Phosphatidylglycerophosphate (didodecanoyl, n-C12:0) [periplasm]
   Genes: WP_054873354.1 or WP_054873838.1 or WP_054876398.1

61. Phosphatidylglycerophosphate transport via ABC system (n-C14:0, periplasm)
   ATP [cytosol] + H2O [cytosol] + Phosphatidylglycerophosphate (ditetradecanoyl, n-C14:0) [cytosol] -> ADP [cytosol] + H+ [cytosol] + Phosphate [cytosol] + Phosphatidylglycerophosphate (ditetradecanoyl, n-C14:0) [periplasm]
   Genes: WP_054873354.1 or WP_054873838.1

62. Phosphatidylglycerophosphate transport via ABC system (n-C14:1, periplasm)
   ATP [cytosol] + H2O [cytosol] + Phosphatidylglycerophosphate (ditetradec-7-enoyl, n-C14:1) [cytosol] -> ADP [cytosol] + H+ [cytosol] + Phosphate [cytosol] + Phosphatidylglycerophosphate (ditetradec-7-enoyl, n-C14:1) [periplasm]
   Genes: WP_054873354.1 or WP_054873838.1

63. Phosphatidylglycerophosphate transport via ABC system (n-C16:0, periplasm)
   ATP [cytosol] + H2O [cytosol] + Phosphatidylglycerophosphate (dihexadecanoyl, n-C16:0) [cytosol] -> ADP [cytosol] + H+ [cytosol] + Phosphate [cytosol] + Phosphatidylglycerophosphate (dihexadecanoyl, n-C16:0) [periplasm]
   Genes: WP_054873354.1 or WP_054873838.1 or WP_054876398.1

64. Phosphatidylglycerophosphate transport via ABC system (n-C16:1, periplasm)
   ATP [cytosol] + H2O [cytosol] + Phosphatidylglycerophosphate (dihexadec-9-enoyl, n-C16:1) [cytosol] -> ADP [cytosol] + H+ [cytosol] + Phosphate [cytosol] + Phosphatidylglycerophosphate (dihexadec-9-enoyl, n-C16:1) [periplasm]
   Genes: WP_054873354.1 or WP_054873838.1 or WP_054876398.1

65. Phosphatidylglycerophosphate transport via ABC system (n-C18:0, periplasm)
   ATP [cytosol] + H2O [cytosol] + Phosphatidylglycerophosphate (dioctadecanoyl, n-C18:0) [cytosol] -> ADP [cytosol] + H+ [cytosol] + Phosphate [cytosol] + Phosphatidylglycerophosphate (dioctadecanoyl, n-C18:0) [periplasm]
   Genes: WP_054873354.1 or WP_054873838.1 or WP_054876398.1

66. Phosphatidylglycerophosphate transport via ABC system (n-C18:1, periplasm)
   ATP [cytosol] + H2O [cytosol] + Phosphatidylglycerophosphate (dioctadec-11-enoyl, n-C18:1) [cytosol] -> ADP [cytosol] + H+ [cytosol] + Phosphate [cytosol] + Phosphatidylglycerophosphate (dioctadec-11-enoyl, n-C18:1) [periplasm]
   Genes: WP_054873354.1 or WP_054873838.1 or WP_054876398.1

67. Protoheme transport via ABC system (periplasm), EC 3.6.3.41
   ATP [cytosol] + H2O [cytosol] + Protoheme [cytosol] -> ADP [cytosol] + H+ [cytosol] + Phosphate [cytosol] + Protoheme [periplasm]
   Genes: WP_054874535.1 and WP_054874539.1 and WP_054874540.1

68. Phosphate transport in via three Na+ symporter (periplasm)
   3 Sodium [periplasm] + Phosphate [periplasm] -> 3 Sodium [cytosol] + Phosphate [cytosol]
   Genes: WP_054873304.1

69. Inorganic diphosphatase (one proton translocation) (periplasm), EC 3.6.1.1
   H2O [cytosol] + Diphosphate [cytosol] -> 2 Phosphate [cytosol] + H+ [periplasm]
   Genes: WP_054874234.1

70. Na+/Propionate symporter (periplasm)
   Sodium [periplasm] + Propionate (n-C3:0) [periplasm] -> Sodium [cytosol] + Propionate (n-C3:0) [cytosol]

71. L-Prolinylglycine (Pro-Gly) transport via ABC system (periplasm)
   ATP [cytosol] + H2O [cytosol] + L-Prolinylglycine [periplasm] -> ADP [cytosol] + H+ [cytosol] + Phosphate [cytosol] + L-Prolinylglycine [cytosol]
   Genes: (WP_054876347.1 and WP_054876348.1 and WP_054876349.1 and WP_054876350.1 and WP_054877268.1) or (WP_054876347.1 and WP_054876348.1 and WP_054876349.1 and WP_054877128.1 and WP_054877268.1)

72. Salmochelin S4 transport via ABC system periplasm
   ATP [cytosol] + H2O [cytosol] + Salmochelin-S4 [cytosol] -> ADP [cytosol] + H+ [cytosol] + Phosphate [cytosol] + Salmochelin-S4 [periplasm]
   Genes: WP_054876368.1

73. L-threonine transport via ABC system (periplasm)
   ATP [cytosol] + H2O [cytosol] + L-Threonine [periplasm] -> ADP [cytosol] + H+ [cytosol] + Phosphate [cytosol] + L-Threonine [cytosol]
   Genes: WP_054873996.1 and WP_054873997.1 and WP_054874045.1 and WP_054874124.1 and WP_054874669.1

74. L-threonine reversible transport via proton symport (periplasm)
   H+ [periplasm] + L-Threonine [periplasm] <-> H+ [cytosol] + L-Threonine [cytosol]

75. L-tyrosine reversible transport via proton symport (periplasm)
   H+ [periplasm] + L-Tyrosine [periplasm] <-> H+ [cytosol] + L-Tyrosine [cytosol]
   Genes: WP_054873259.1

76. L-valine transport via ABC system (periplasm)
   ATP [cytosol] + H2O [cytosol] + L-Valine [periplasm] -> ADP [cytosol] + H+ [cytosol] + Phosphate [cytosol] + L-Valine [cytosol]
   Genes: (WP_054873995.1 and WP_054873996.1 and WP_054874124.1 and WP_054874669.1 and WP_054875003.1) or (WP_054873996.1 and WP_054873997.1 and WP_054874045.1 and WP_054874124.1 and WP_054874669.1)

77. Arsenate reversible transport via symport (periplasm)
   H+ [periplasm] + Arsenate [periplasm] <-> Arsenate [cytosol] + H+ [cytosol]

78. Arsenate transporter via sodium antiport (periplasm)
   Arsenate [cytosol] + Sodium [periplasm] -> Sodium [cytosol] + Arsenate [periplasm]
   Genes: WP_054873490.1

79. L-cysteine uptake via ABC system (periplasm), EC 3.6.3.21
   ATP [cytosol] + H2O [cytosol] + L-Cysteine [periplasm] -> ADP [cytosol] + L-Cysteine [cytosol] + H+ [cytosol] + Phosphate [cytosol]
   Genes: WP_054874012.1 and WP_054874014.1 and WP_083479961.1

80. L-cysteine export via facilitated transport
   L-Cysteine [cytosol] -> L-Cysteine [periplasm]
   Genes: WP_054873603.1 or WP_054874037.1 or WP_054875405.1

81. D-arabinose transport via proton symport (periplasm)
   H+ [periplasm] + D Arabinose [periplasm] -> H+ [cytosol] + D Arabinose [cytosol]
   Genes: WP_054875518.1

82. D-arabinose transport via proton antiport (periplasm)
   H+ [periplasm] + D Arabinose [cytosol] -> H+ [cytosol] + D Arabinose [periplasm]
   Genes: WP_054874671.1

83. Glutathione export via ABC system (cytoplasm to periplasm)
   ATP [cytosol] + Reduced glutathione [cytosol] + H2O [cytosol] -> ADP [cytosol] + H+ [cytosol] + Phosphate [cytosol] + Reduced glutathione [periplasm]

84. Reduced glutathione via ABC system (periplasm)
   ATP [cytosol] + H2O [cytosol] + Reduced glutathione [periplasm] -> ADP [cytosol] + Reduced glutathione [cytosol] + H+ [cytosol] + Phosphate [cytosol]
   Genes: WP_054876349.1 and WP_054877127.1 and WP_054877243.1 and WP_083480099.1